Urate degradation in Acetobacter ascendens

Class: Purine metabolism. Proteins placed by automatic annotation (unreviewed entries).

Sub-pathway: (S)-allantoin from urate
Step 3 of 3: 2-oxo-4-hydroxy-4-carboxy-5-ureidoimidazoline decarboxylase (EC 4.1.1.97). Genes: A4S02_04475 (A0A1D8QZL6)
  5-hydroxy-2-oxo-4-ureido-2,5-dihydro-1H-imidazole-5-carboxylate + H(+) = (S)-allantoin + CO2 [RHEA:26301]
